Organism: Mannheimia pernigra. Proteins placed by automatic annotation (unreviewed entries).

Sub-pathway: (S)-tetrahydrodipicolinate from L-aspartate
Step 1 of 4: aspartate kinase (EC 2.7.2.4). Genes: lysC (HV559_07615, A0A7H8UZF2)
  L-aspartate + ATP = 4-phospho-L-aspartate + ADP [RHEA:23776]
Step 1 of 4: aspartate kinase (EC 2.7.2.4); homoserine dehydrogenase (EC 1.1.1.3). Genes: thrA (HV559_09830, A0A7D5HRF6)
  L-aspartate + ATP = 4-phospho-L-aspartate + ADP [RHEA:23776]
  L-homoserine + NADP(+) = L-aspartate 4-semialdehyde + NADPH + H(+) [RHEA:15761]
  L-homoserine + NAD(+) = L-aspartate 4-semialdehyde + NADH + H(+) [RHEA:15757]
Step 2 of 4: aspartate-semialdehyde dehydrogenase (EC 1.2.1.11). Genes: asd (HV559_05200, A0A7D5DXR7)
  L-aspartate 4-semialdehyde + phosphate + NADP(+) = 4-phospho-L-aspartate + NADPH + H(+) [RHEA:24284]
Step 3 of 4: 4-hydroxy-tetrahydrodipicolinate synthase (EC 4.3.3.7). Genes: dapA (HV559_09510, A0A7D5DXN0)
  L-aspartate 4-semialdehyde + pyruvate = (2S,4S)-4-hydroxy-2,3,4,5-tetrahydrodipicolinate + H2O + H(+) [RHEA:34171]
Step 4 of 4: 4-hydroxy-tetrahydrodipicolinate reductase (EC 1.17.1.8). Genes: dapB (HV559_07265, A0A7H8UVI5)
  (S)-2,3,4,5-tetrahydrodipicolinate + NAD(+) + H2O = (2S,4S)-4-hydroxy-2,3,4,5-tetrahydrodipicolinate + NADH + H(+) [RHEA:35323]
  (S)-2,3,4,5-tetrahydrodipicolinate + NADP(+) + H2O = (2S,4S)-4-hydroxy-2,3,4,5-tetrahydrodipicolinate + NADPH + H(+) [RHEA:35331]

Sub-pathway: LL-2,6-diaminopimelate from (S)-tetrahydrodipicolinate (succinylase route)
Step 1 of 3: 2,3,4,5-tetrahydropyridine-2,6-dicarboxylate N-succinyltransferase (EC 2.3.1.117). Genes: dapD (HV559_02745, A0A857EQL1)
  (S)-2,3,4,5-tetrahydrodipicolinate + succinyl-CoA + H2O = (S)-2-succinylamino-6-oxoheptanedioate + CoA [RHEA:17325]
Step 3 of 3: succinyl-diaminopimelate desuccinylase (EC 3.5.1.18). Genes: dapE (HV559_03415, A0A7D5E1W0)
  N-succinyl-(2S,6S)-2,6-diaminopimelate + H2O = (2S,6S)-2,6-diaminopimelate + succinate [RHEA:22608]

Sub-pathway: DL-2,6-diaminopimelate from LL-2,6-diaminopimelate
Step 1 of 1: diaminopimelate epimerase (EC 5.1.1.7). Genes: dapF (HV559_03095, A0A7D5HTB6)
  (2S,6S)-2,6-diaminopimelate = meso-2,6-diaminopimelate [RHEA:15393]

Sub-pathway: L-lysine from DL-2,6-diaminopimelate
Step 1 of 1: diaminopimelate decarboxylase (EC 4.1.1.20). Genes: lysA (HV559_02535, A0A7H8UT48)
  meso-2,6-diaminopimelate + H(+) = L-lysine + CO2 [RHEA:15101]

Pathway: L-lysine biosynthesis via DAP pathway (amino-acid biosynthesis) in Mannheimia pernigra.
